A KEGG organism pathway
Organism: Pseudomonas donghuensis (Prokaryotes > Bacteria > other Gammaproteobacteria > Pseudomonas)
The steps and any description are KEGG's general ones. This genome's genes are matched to them by orthology.

Reaction sequence 1
1) Nitrate => Nitrite. Nitrite + Acceptor + H2O <=> Nitrate + Reduced acceptor (R00798, EC 1.7.99.-). Catalysed by nitrate reductase / nitrite oxidoreductase, alpha subunit: BV82_3226; nitrate reductase / nitrite oxidoreductase, beta subunit: narH (BV82_3225); nitrate reductase gamma subunit: narI (BV82_3223). Alternatively: Nitrate + Hydroquinone <=> Nitrite + Quinone + H2O (R09497, EC 1.7.5.1). Catalysed by nitrate reductase / nitrite oxidoreductase, alpha subunit: BV82_3226; nitrate reductase / nitrite oxidoreductase, beta subunit: narH; nitrate reductase gamma subunit: narI.
2) Nitrite => Ammonia. Ammonia + 3 NAD+ + 2 H2O <=> Nitrite + 3 NADH + 3 H+ (R00787, EC 1.7.1.15). Catalysed by nitrite reductase (NADH) large subunit: nirB (BV82_4248); nitrite reductase (NADH) small subunit: nirD (BV82_4247).

Reaction sequence 2 (genes listed for only part of it)
1) Nitrate <=> Nitrite. Reaction R00798 (BV82_3226, narH, narI), as in step 1 of reaction sequence 1.
2) Nitrite => Nitric oxide. Nitric oxide + H2O + Ferricytochrome c <=> Nitrite + Ferrocytochrome c + H+ (R00783, EC 1.7.2.1). Catalysed by nitrite reductase (NO-forming) / hydroxylamine reductase: BV82_3250. Alternatively: Nitric oxide + H2O + Oxidized azurin <=> Nitrite + Reduced azurin + H+ (R00785, EC 1.7.2.1). Catalysed by nitrite reductase (NO-forming) / hydroxylamine reductase: BV82_3250.
3) Nitric oxide => Nitrous oxide. 2 Nitric oxide + 2 Ferrocytochrome c + 2 H+ <=> Nitrous oxide + 2 Ferricytochrome c + H2O (R00294, EC 1.7.2.5). Catalysed by nitric oxide reductase subunit C: BV82_3246; nitric oxide reductase subunit B: BV82_3245.
4) Nitrous oxide => Nitrogen. Reaction R02804. No gene is listed for this step.

Further reactions
Carbamoyl phosphate => Carbamate. ATP + Carbamate <=> ADP + Carbamoyl phosphate (R01395, EC 2.7.2.2). Catalysed by carbamate kinase: arcC (BV82_0370).
Ammonia => L-Glutamine. ATP + L-Glutamate + Ammonia <=> ADP + Orthophosphate + L-Glutamine (R00253, EC 6.3.1.2). Catalysed by glutamine synthetase: BV82_1642, BV82_1641, BV82_2183, glnA (BV82_2619), BV82_0635, BV82_0724, BV82_0844, BV82_1345.
L-Glutamate <=> Ammonia. L-Glutamate + NAD+ + H2O <=> 2-Oxoglutarate + Ammonia + NADH + H+ (R00243, EC 1.4.1.2). Catalysed by glutamate dehydrogenase: BV82_3974.
L-Glutamate <=> Ammonia. L-Glutamate + NADP+ + H2O <=> 2-Oxoglutarate + Ammonia + NADPH + H+ (R00248, EC 1.4.1.13, 1.4.1.4). Catalysed by glutamate dehydrogenase (NADP+): gdhA (BV82_0069); glutamate synthase (NADPH) large chain: gltB (BV82_2568); glutamate synthase (NADPH) small chain: BV82_2569.
L-Glutamine => L-Glutamate. 2 L-Glutamate + NADP+ <=> L-Glutamine + 2-Oxoglutarate + NADPH + H+ (R00114, EC 1.4.1.13). Catalysed by glutamate synthase (NADPH) large chain: gltB; glutamate synthase (NADPH) small chain: BV82_2569.
CO2 => HCO3-. HCO3- + H+ <=> CO2 + H2O (R10092, EC 4.2.1.1). Catalysed by carbonic anhydrase: BV82_2342, can (BV82_0093).
Hydroxylamine => Ammonia. Ammonia + NAD+ + H2O <=> Hydroxylamine + NADH + H+ (R00143, EC 1.7.99.1). Catalysed by nitrite reductase (NO-forming) / hydroxylamine reductase: BV82_3250.
2-Nitropropane => Nitrite. Ethylnitronate + Oxygen + Reduced FMN <=> Acetaldehyde + Nitrite + FMN + H2O (R00025, EC 1.13.12.16). Catalysed by nitronate monooxygenase: BV82_1466, BV82_1939.
Nitrile => Ammonia. Nitrile + 2 H2O <=> Carboxylate + Ammonia (R00540, EC 3.5.5.1). Catalysed by nitrilase: BV82_1177, BV82_2026.

Other genes on the map
BV82_3228: NarK/NasA family nitrate transporter [K02575]
BV82_3227: NarK family nitrate/nitrite MFS transporter [K02575]
BV82_3960: NarK/NasA family nitrate transporter [K02575]

Name of this pathway: Nitrogen metabolism - Pseudomonas donghuensis
KEGG pathway pdw00910
Class: Metabolism > Energy metabolism

Modules complete in this genome
Dissimilatory nitrate reduction, nitrate => ammonia (M00530)
